Organism: Homo sapiens

Predicted complexes listed under this subunit:
- CDHR4, [this subunit] [hu.MAP3]
- RBM46, [this subunit] [hu.MAP3]
- CLEC4C, [this subunit] [hu.MAP3]
- RBM47, RBM46, [this subunit] [hu.MAP3]
- EPN2, RBM46, EPN3, [this subunit] [hu.MAP3]
- CLEC4C, BRF1, [this subunit], RCE1 [hu.MAP3]
- PJA2, EPN2, RBM46, EPN3, [this subunit] [hu.MAP3]
- SSBP1, CLEC4C, BRF1, [this subunit], RCE1 [hu.MAP3]
- CIAO1, CLEC4C, BRF1, [this subunit], RCE1 [hu.MAP3]
- CACNA1F, KCNJ6, MB21D2, RBM46, [this subunit] [hu.MAP3]
- RBM47, PJA2, PHGDH, EPN2, MBNL2, ZCCHC24, RBM46, EPN3, [this subunit] [hu.MAP3]
- REV3L, MAD2L1, TTLL12, TATDN1, [this subunit], MAD2L2, POLI [Compleat, NetworkBlast]

Subunit: REV1